A KEGG organism pathway
Organism: Delphinapterus leucas (beluga whale) (Eukaryotes > Animals > Mammals > Artiodactyla)
The steps and any description are KEGG's general ones. This genome's genes are matched to them by orthology.

## Genes
POP1 (111180393): ribonucleases P/MRP protein subunit POP1 isoform X1 [K01164; EC 3.1.26.5]
115802674: large subunit 5S ribosomal RNA [K01981]
115803398: large subunit 5S ribosomal RNA [K01981]
115803711: large subunit 5S ribosomal RNA [K01981]
CSNK2A2 (111165308): casein kinase II subunit alpha' [K03097; EC 2.7.11.1]
CSNK2A1 (111184343): casein kinase II subunit alpha [K03097; EC 2.7.11.1]
CSNK2B (111170713): casein kinase II subunit beta isoform X1 [K03115]
EIF6 (111184238): eukaryotic translation initiation factor 6 isoform X1 [K03264]
POP5 (111162795): ribonuclease P/MRP protein subunit POP5 [K03537; EC 3.1.26.5]
POP4 (111180962): ribonuclease P protein subunit p29 [K03538; EC 3.1.26.5]
RPP30 (111172502): ribonuclease P protein subunit p30 isoform X1 [K03539; EC 3.1.26.5]
DROSHA (111169997): ribonuclease 3 isoform X1 [K03685; EC 3.1.26.3]
GTPBP4 (111164682): nucleolar GTP-binding protein 1 [K06943]
RIOK1 (111181337): serine/threonine-protein kinase RIO1 isoform X1 [K07178; EC 2.7.11.1]
RIOK2 (111184075): serine/threonine-protein kinase RIO2 [K07179; EC 2.7.11.1]
NMD3 (111174376): 60S ribosomal export protein NMD3 isoform X1 [K07562]
111183204: GTP-binding nuclear protein Ran-like [K07936]
111186843: GTP-binding nuclear protein Ran [K07936]
RAN (111186844): GTP-binding nuclear protein Ran [K07936]
RCL1 (111174650): RNA 3'-terminal phosphate cyclase-like protein [K11108]
GAR1 (111171503): H\/ACA ribonucleoprotein complex subunit 1 isoform X1 [K11128]
NHP2 (111169817): H\/ACA ribonucleoprotein complex subunit 2 [K11129]
NOP10 (111181794): H\/ACA ribonucleoprotein complex subunit 3 [K11130]
DKC1 (111170745): H\/ACA ribonucleoprotein complex subunit DKC1 [K11131; EC 5.4.99.-]
NOB1 (111179574): RNA-binding protein NOB1 [K11883]
XRN1 (111179267): 5'-3' exoribonuclease 1 isoform X1 [K12618; EC 3.1.13.-]
XRN2 (111185048): 5'-3' exoribonuclease 2 [K12619; EC 3.1.13.-]
SNU13 (111186396): NHP2-like protein 1 isoform X1 [K12845]
REXO2 (111166922): oligoribonuclease, mitochondrial [K13288; EC 3.1.-.-]
NXF3 (111170887): nuclear RNA export factor 3 [K14284]
111171143: LOW QUALITY PROTEIN: nuclear RNA export factor 2-like [K14284]
NXF1 (111183845): nuclear RNA export factor 1 [K14284]
NXT2 (111165779): NTF2-related export protein 2 isoform X1 [K14285]
NXT1 (111185042): NTF2-related export protein 1 isoform X1 [K14285]
XPO1 (111186507): exportin-1 isoform X1 [K14290]
115801575: small nucleolar RNA U3 [K14483]
115801773: small nucleolar RNA U3 [K14483]
115802478: small nucleolar RNA U3 [K14483]
115802708: small nucleolar RNA U3 [K14483]
115802749: small nucleolar RNA U3 [K14483]
115803547: small nucleolar RNA U3 [K14483]
115803561: small nucleolar RNA U3 [K14483]
115804178: small nucleolar RNA U3 [K14483]
115804193: small nucleolar RNA U3 [K14483]
NAT10 (111179787): RNA cytidine acetyltransferase [K14521; EC 2.3.1.-]
RPP38 (111178091): ribonuclease P protein subunit p38 [K14523; EC 3.1.26.5]
RPP25L (111163117): ribonuclease P protein subunit p25-like protein [K14525; EC 3.1.26.5]
RPP25 (111177608): ribonuclease P protein subunit p25 [K14525; EC 3.1.26.5]
POP7 (111181980): ribonuclease P protein subunit p20 [K14527; EC 3.1.26.5]
RPP40 (111181325): ribonuclease P protein subunit p40 isoform X1 [K14530; EC 3.1.26.5]
EFL1 (111164674): elongation factor-like GTPase 1 isoform X1 [K14536; EC 3.6.5.-]
GNL2 (111175598): LOW QUALITY PROTEIN: nucleolar GTP-binding protein 2 [K14537]
GNL3L (111169427): guanine nucleotide-binding protein-like 3-like protein isoform X1 [K14538]
GNL3 (111174300): guanine nucleotide-binding protein-like 3 [K14538]
LSG1 (111172456): large subunit GTPase 1 homolog [K14539; EC 3.6.1.-]
NOL6 (111163153): nucleolar protein 6 isoform X1 [K14544]
RRP7A (111186259): ribosomal RNA-processing protein 7 homolog A isoform X1 [K14545]
WDR43 (111174920): WD repeat-containing protein 43 [K14546]
UTP4 (111179590): U3 small nucleolar RNA-associated protein 4 homolog [K14548]
UTP15 (111185446): U3 small nucleolar RNA-associated protein 15 homolog isoform X1 [K14549]
HEATR1 (111163976): HEAT repeat-containing protein 1 [K14550]
WDR75 (111171647): WD repeat-containing protein 75 isoform X2 [K14552]
UTP18 (111166482): U3 small nucleolar RNA-associated protein 18 homolog isoform X1 [K14553]
WDR36 (111183738): WD repeat-containing protein 36 [K14554]
TBL3 (111185167): transducin beta-like protein 3 isoform X2 [K14555]
WDR3 (111179968): WD repeat-containing protein 3 [K14556]
UTP6 (111185806): U3 small nucleolar RNA-associated protein 6 homolog isoform X1 [K14557]
PWP2 (111186235): periodic tryptophan protein 2 homolog [K14558]
MPHOSPH10 (111164714): U3 small nucleolar ribonucleoprotein protein MPP10 [K14559]
IMP3 (111177842): U3 small nucleolar ribonucleoprotein protein IMP3 [K14560]
IMP4 (111183317): LOW QUALITY PROTEIN: U3 small nucleolar ribonucleoprotein protein IMP4 [K14561]
TCOF1 (111183092): treacle protein isoform X1 [K14562]
FBL (111180863): rRNA 2'-O-methyltransferase fibrillarin [K14563; EC 2.1.1.-]
FBLL1 (111185457): rRNA\/tRNA 2'-O-methyltransferase fibrillarin-like protein 1 [K14563; EC 2.1.1.-]
NOP56 (111184370): nucleolar protein 56 [K14564]
NOP58 (111171740): nucleolar protein 58 isoform X1 [K14565]
FCF1 (111176253): rRNA-processing protein FCF1 homolog [K14566]
UTP14A (111168018): U3 small nucleolar RNA-associated protein 14 homolog A isoform X1 [K14567]
EMG1 (111176707): ribosomal RNA small subunit methyltransferase NEP1 isoform X1 [K14568; EC 2.1.1.260]
BMS1 (111163988): ribosome biogenesis protein BMS1 homolog [K14569]
REXO1 (111166040): RNA exonuclease 1 homolog isoform X1 [K14570; EC 3.1.-.-]
REXO5 (111182276): RNA exonuclease 5 [K14570; EC 3.1.-.-]
NVL (111177511): nuclear valosin-containing protein-like isoform X1 [K14571]
MDN1 (111163703): midasin isoform X1 [K14572]
RBM28 (111178780): RNA-binding protein 28 isoform X1 [K14573]
SBDS (111182073): ribosome maturation protein SBDS [K14574]
AFG2A (111186170): ATPase family protein 2 homolog isoform X1 [K14575]
AK6 (111185896): adenylate kinase isoenzyme 6 isoform X1 [K18532; EC 2.7.4.3]

This pathway is Ribosome biogenesis in eukaryotes - Delphinapterus leucas (beluga whale).
KEGG pathway dle03008
Class: Genetic Information Processing > Translation

Ribosomes are the cellular factories responsible for making proteins. In eukaryotes, ribosome biogenesis involves the production and correct assembly of four rRNAs and about 80 ribosomal proteins. It requires hundreds of factors not present in the mature particle. In the absence of these proteins, ribosome biogenesis is stalled and cell growth is terminated even under optimal growth conditions. The primary pre-rRNA transcript is assembled into the 90S pre-ribosome, which contains both 40S and 60S assembly factors. Within this complex, the pre-rRNA is cleaved. pre-60S ribosomes are subjected to several sequential processing steps in the nucleoplasm involving numerous assembly intermediates before it is exported to the cytoplasm and matured into the 60S ribosomal subunit. The pre-40S ribosome is matured to the small ribosomal subunit in the cytoplasm by cleavage.
